AGE-RAGE signaling pathway in diabetic complications - Neogale vison (American mink)
KEGG pathway nvs04933
Organism: Neogale vison (American mink) (Eukaryotes > Animals > Mammals > Carnivora)
Projected from a reference pathway through KEGG orthologs, so not all of it need apply to this organism.
Class: Human Diseases > Endocrine and metabolic disease

Advanced glycation end products (AGEs) are a complex group of compounds produced through the non-enzymatic glycation and oxidation of proteins, lipids and nucleic acids, primarily due to aging and under certain pathologic condition such as huperglycemia. Some of the best chemically characterized AGEs include N-epsilon-carboxy-methyl-lysine (CML), N-epsilon-carboxy-ethyl-lysine (CEL), and Imidazolone. The major receptor for AGEs, known as receptor for advanced glycation end products (RAGE or AGER), belongs to the immunoglobulin superfamily and has been described as a pattern recognition receptor. AGE/RAGE signaling elicits activation of multiple intracellular signal pathways involving NADPH oxidase, protein kinase C, and MAPKs, then resulting in NF-kappaB activity. NF-kappa B promotes the expression of pro-inflammatory cytokines such as IL-1, IL-6 and TNF-alpha and a variety of atherosclerosis-related genes, including VCAM-1, tissue factor, VEGF, and RAGE. In addition, JAK-STAT-mediated and PI3K-Akt-dependent pathways are induced via RAGE, which in turn participate in cell proliferation and apoptosis respectively. Hypoxia-mediated induction of Egr-1 was also shown to require the AGE-RAGE interaction. The results of these signal transductions have been reported to be the possible mechanism that initates diabetic complications.

[Interactions and regulation (reference wiring, genes placed by orthology)]
* AGT activates AGTR1.
* AGTR1 indirectly activates TGFB2/TGFB3 and TGFB1.
* TGFB1 activates TGFBR2.
* TGFB2/TGFB3 activates TGFBR2.
* TGFBR1 phosphorylates SMAD2/SMAD3.
* SMAD2/SMAD3 activates SMAD4.
* PLCD4 group (PLCD4, PLCD3, PLCD1, PLCB3, PLCB1, PLCB4, PLCG1, PLCG2, PLCE1, 122897958 [PLCD]) activates Diacylglycerol and D-myo-Inositol 1,4,5-trisphosphate.
* Diacylglycerol activates PRKCA group (PRKCA, PRKCB, PRKCD, PRKCE, PRKCZ).
* PRKCA group indirectly activates MAPK3/MAPK1, MAPK12 group (MAPK12, MAPK11, MAPK13, MAPK14) and MAPK10/MAPK8/MAPK9 by phosphorylation.
* PRKCA group indirectly activates NOX1/CYBB/NOX4.
* MAPK12 group indirectly activates JUN and RELA/NFKB1.
* MAPK12 group indirectly activates SMAD2/SMAD3 by phosphorylation.
* JUN induces expression of TGFB1, VEGFA group (VEGFA, VEGFB, VEGFC, VEGFD), 122907669 [CCL2], SERPINE1, SELE, VCAM1, ICAM1, MMP2, IL1A/IL1B, IL6, CXCL8, TNF, F3, EDN1 and THBD.
* RELA/NFKB1 induces expression of VEGFA group, 122907669 [CCL2], SERPINE1, SELE, VCAM1, ICAM1, MMP2, IL1A/IL1B, IL6, CXCL8, TNF, F3, EDN1 and THBD.
* MAPK3/MAPK1 indirectly activates JUN and RELA/NFKB1.
* MAPK3/MAPK1 indirectly activates SMAD2/SMAD3 by phosphorylation.
* MAPK10/MAPK8/MAPK9 indirectly activates JUN and RELA/NFKB1.
* Calcium cation activates PRKCA group.
* DIAPH1 indirectly activates RAC1/CDC42/122901810 [CDC42].
* RAC1/CDC42/122901810 [CDC42] indirectly activates MAPK10/MAPK8/MAPK9 and MAPK12 group.
* PIK3CD group (PIK3CD, PIK3CA, PIK3CB, PIK3R3, PIK3R2, PIK3R1) indirectly activates AKT1/AKT2/AKT3 and CASP3.
* AKT1/AKT2/AKT3 indirectly activates RELA/NFKB1.
* HRAS group (HRAS, KRAS, NRAS, 122899136 [NRAS]) indirectly activates MAPK3/MAPK1 and MAPK12 group.
* N-Acylsphingosine indirectly activates MAPK10/MAPK8/MAPK9 and MAPK12 group.
* MAPK12 group indirectly activates FOXO1 and BAX.
* MAPK12 group indirectly inhibits BCL2.
* BAX indirectly activates CASP3.
* BCL2 indirectly activates CASP3.
* MAPK10/MAPK8/MAPK9 indirectly activates FOXO1 and BAX.
* MAPK10/MAPK8/MAPK9 indirectly inhibits BCL2.
* NOS3 indirectly activates MAPK12 group and MAPK10/MAPK8/MAPK9.
* JAK2 activates STAT3, STAT1/STAT3 and STAT5A/122906198 [STAT5B] by phosphorylation.
* STAT3 induces expression of PIM1 and NFATC1.
* PIM1 indirectly activates NFATC1.
* STAT5A/122906198 [STAT5B] induces expression of CCND1.
* STAT1/STAT3 induces expression of COL1A2/COL1A1.
* PRKCB indirectly activates MAPK10/MAPK8/MAPK9.
* MAPK10/MAPK8/MAPK9 indirectly activates EGR1.

[Genes]
* PIK3CD (122899425): phosphatidylinositol 4,5-bisphosphate 3-kinase catalytic subunit delta isoform isoform X1 [K00922; EC 2.7.1.153]
* PIK3CA (122908712): phosphatidylinositol 4,5-bisphosphate 3-kinase catalytic subunit alpha isoform [K00922; EC 2.7.1.153]
* PIK3CB (122908899): phosphatidylinositol 4,5-bisphosphate 3-kinase catalytic subunit beta isoform [K00922; EC 2.7.1.153]
* PLCG1 (122916074): 1-phosphatidylinositol 4,5-bisphosphate phosphodiesterase gamma-1 isoform X1 [K01116; EC 3.1.4.11]
* MMP2 (122911443): 72 kDa type IV collagenase [K01398; EC 3.4.24.24]
* CDK4 (122892356): cyclin-dependent kinase 4 isoform X1 [K02089; EC 2.7.11.22]
* BAX (122911843): apoptosis regulator BAX [K02159]
* BCL2 (122902835): apoptosis regulator Bcl-2 isoform X1 [K02161]
* CASP3 (122889990): caspase-3 [K02187; EC 3.4.22.56]
* NFKB1 (122889330): nuclear factor NF-kappa-B p105 subunit isoform X1 [K02580]
* PIK3R3 (122899916): phosphatidylinositol 3-kinase regulatory subunit gamma [K02649]
* PIK3R2 (122909588): phosphatidylinositol 3-kinase regulatory subunit beta [K02649]
* PIK3R1 (122918946): phosphatidylinositol 3-kinase regulatory subunit alpha isoform X1 [K02649]
* PRKCA (122906063): protein kinase C alpha type [K02677; EC 2.7.11.13]
* HRAS (122913220): GTPase HRas isoform X1 [K02833]
* TNF (122899945): tumor necrosis factor isoform X1 [K03156]
* F3 (122900216): tissue factor isoform X1 [K03901]
* THBD (122916318): thrombomodulin [K03907]
* SERPINE1 (122895984): plasminogen activator inhibitor 1 [K03982]
* AGTR1 (122910442): type-1 angiotensin II receptor [K04166]
* MAPK3 (122895342): mitogen-activated protein kinase 3 [K04371; EC 2.7.11.24]
* MAPK1 (122903200): mitogen-activated protein kinase 1 [K04371; EC 2.7.11.24]
* IL1A (122915761): interleukin-1 alpha [K04383]
* TGFBR2 (122909050): TGF-beta receptor type-2 isoform X1 [K04388; EC 2.7.11.30]
* RAC1 (122895963): ras-related C3 botulinum toxin substrate 1 isoform X1 [K04392]
* CDC42 (122899548): cell division control protein 42 homolog isoform X1 [K04393]
* 122901810: cell division control protein 42 homolog [K04393]
* MAPK10 (122889452): mitogen-activated protein kinase 10 isoform X1 [K04440; EC 2.7.11.24]
* MAPK8 (122900866): mitogen-activated protein kinase 8 isoform X1 [K04440; EC 2.7.11.24]
* MAPK9 (122915651): mitogen-activated protein kinase 9 isoform X1 [K04440; EC 2.7.11.24]
* MAPK12 (122891909): mitogen-activated protein kinase 12 isoform X1 [K04441; EC 2.7.11.24]
* MAPK11 (122891975): mitogen-activated protein kinase 11 [K04441; EC 2.7.11.24]
* MAPK13 (122910068): mitogen-activated protein kinase 13 isoform X1 [K04441; EC 2.7.11.24]
* MAPK14 (122910086): mitogen-activated protein kinase 14 isoform X1 [K04441; EC 2.7.11.24]
* NFATC1 (122902796): nuclear factor of activated T-cells, cytoplasmic 1 isoform X1 [K04446]
* JAK2 (122917753): tyrosine-protein kinase JAK2 [K04447; EC 2.7.10.2]
* JUN (122900023): transcription factor AP-1 [K04448]
* AKT1 (122894172): RAC-alpha serine/threonine-protein kinase [K04456; EC 2.7.11.1]
* AKT2 (122912036): RAC-beta serine/threonine-protein kinase isoform X1 [K04456; EC 2.7.11.1]
* AKT3 (122918524): RAC-gamma serine/threonine-protein kinase isoform X1 [K04456; EC 2.7.11.1]
* SMAD2 (122902898): mothers against decapentaplegic homolog 2 isoform X1 [K04500]
* SMAD4 (122902875): mothers against decapentaplegic homolog 4 isoform X1 [K04501]
* CCND1 (122913270): G1/S-specific cyclin-D1 [K04503]
* IL1B (122915760): interleukin-1 beta [K04519]
* TGFBR1 (122917415): TGF-beta receptor type-1 isoform X1 [K04674; EC 2.7.11.30]
* STAT3 (122906196): signal transducer and activator of transcription 3 isoform X1 [K04692]
* PIM1 (122907454): serine/threonine-protein kinase pim-1 [K04702; EC 2.7.11.1]
* RELA (122913121): transcription factor p65 [K04735]
* IL6 (122904064): interleukin-6 [K05405]
* VEGFA (122901177): vascular endothelial growth factor A [K05448]
* VEGFC (122890020): vascular endothelial growth factor C [K05449]
* VEGFD (122897329): vascular endothelial growth factor D isoform X1 [K05449]
* FN1 (122902278): fibronectin isoform X1 [K05717]
* DIAPH1 (122890061): protein diaphanous homolog 1 isoform X1 [K05740]
* 122897958: 1-phosphatidylinositol 4,5-bisphosphate phosphodiesterase delta-3-like [K05857; EC 3.1.4.11]
* PLCD4 (122902310): 1-phosphatidylinositol 4,5-bisphosphate phosphodiesterase delta-4 [K05857; EC 3.1.4.11]
* PLCD3 (122906123): 1-phosphatidylinositol 4,5-bisphosphate phosphodiesterase delta-3 [K05857; EC 3.1.4.11]
* PLCD1 (122909082): 1-phosphatidylinositol 4,5-bisphosphate phosphodiesterase delta-1 isoform X1 [K05857; EC 3.1.4.11]
* PLCB3 (122913059): 1-phosphatidylinositol 4,5-bisphosphate phosphodiesterase beta-3 [K05858; EC 3.1.4.11]
* PLCB1 (122916255): 1-phosphatidylinositol 4,5-bisphosphate phosphodiesterase beta-1 isoform X1 [K05858; EC 3.1.4.11]
* PLCB4 (122916256): 1-phosphatidylinositol 4,5-bisphosphate phosphodiesterase beta-4 isoform X1 [K05858; EC 3.1.4.11]
* PLCG2 (122911198): 1-phosphatidylinositol 4,5-bisphosphate phosphodiesterase gamma-2 isoform X1 [K05859; EC 3.1.4.11]
* PLCE1 (122900943): 1-phosphatidylinositol 4,5-bisphosphate phosphodiesterase epsilon-1 isoform X1 [K05860; EC 3.1.4.11]
* PRKCD (122909342): protein kinase C delta type [K06068; EC 2.7.11.13]
* COL1A2 (122904829): collagen alpha-2(I) chain [K06236]
* COL1A1 (122906585): collagen alpha-1(I) chain [K06236]
* 122897668: collagen type IV alpha [K06237]
* COL4A5 (122897670): collagen alpha-5(IV) chain isoform X1 [K06237]
* COL4A4 (122902371): collagen alpha-4(IV) chain isoform X1 [K06237]
* COL4A3 (122902372): collagen alpha-3(IV) chain [K06237]
* COL4A2 (122907241): collagen alpha-2(IV) chain [K06237]
* COL4A1 (122907242): collagen alpha-1(IV) chain [K06237]
* ICAM1 (122909740): intercellular adhesion molecule 1 [K06490]
* SELE (122918116): E-selectin [K06494]
* VCAM1 (122900246): vascular cell adhesion protein 1 isoform X1 [K06527]
* CDKN1B (122891702): cyclin-dependent kinase inhibitor 1B [K06624]
* FOXO1 (122907042): forkhead box protein O1 [K07201]
* KRAS (122892446): GTPase KRas isoform X1 [K07827]
* 122899136: LOW QUALITY PROTEIN: GTPase NRas-like [K07828]
* NRAS (122900359): GTPase NRas [K07828]
* NOX1 (122896781): NADPH oxidase 1 isoform X1 [K08008]
* EGR1 (122891163): early growth response protein 1 [K09203]
* AGT (122898883): angiotensinogen [K09821]
* CXCL8 (122919291): interleukin-8 [K10030]
* STAT1 (122902129): signal transducer and activator of transcription 1-alpha/beta [K11220]
* STAT5A (122906197): signal transducer and activator of transcription 5A [K11223]
* 122906198: signal transducer and activator of transcription 5B isoform X1 [K11224]
* NOS3 (122905198): nitric oxide synthase, endothelial [K13242; EC 1.14.13.39]
* TGFB1 (122912064): transforming growth factor beta-1 proprotein isoform X1 [K13375]
* TGFB2 (122918428): transforming growth factor beta-2 proprotein isoform X1 [K13376]
* TGFB3 (122893231): transforming growth factor beta-3 proprotein [K13377]
* 122907669: C-C motif chemokine 2 [K14624]
* EDN1 (122912805): endothelin-1 [K16366]
* VEGFB (122913054): vascular endothelial growth factor B isoform X1 [K16858]
* PRKCE (122916358): protein kinase C epsilon type [K18050; EC 2.7.11.13]
* PRKCZ (122899350): protein kinase C zeta type isoform X1 [K18952; EC 2.7.11.13]
* PRKCB (122895627): protein kinase C beta type isoform X1 [K19662; EC 2.7.11.13]
* COL3A1 (122902104): collagen type III alpha [K19720]
* CYBB (122897321): cytochrome b-245 heavy chain isoform X1 [K21421; EC 1.-.-.-]
* NOX4 (122912502): NADPH oxidase 4 [K21423; EC 1.6.3.-]
* SMAD3 (122894006): mothers against decapentaplegic homolog 3 isoform X1 [K23605]
